Protein translocation
Chlamydomonas reinhardtii, MapMan bin assignment (PLAZA 5.0)

Identifier: 23
Child terms with annotated genes: Protein translocation > chloroplast (28); Protein translocation > mitochondrion (17); Protein translocation > endoplasmic reticulum (17); Protein translocation > peroxisome (14); Protein translocation > nucleus (31)

Protein translocation > chloroplast (28):
CHLRE_01g039150v5, CHLRE_03g145887v5, CHLRE_03g173350v5, CHLRE_03g175200v5, CHLRE_04g225050v5, CHLRE_04g231026v5, CHLRE_05g241450v5, CHLRE_05g243150v5, CHLRE_06g251900v5, CHLRE_06g252200v5, CHLRE_06g269050v5, CHLRE_08g371650v5, CHLRE_08g379650v5, CHLRE_09g393950v5, CHLRE_10g438550v5, CHLRE_10g452450v5, CHLRE_10g457650v5, CHLRE_10g458550v5, CHLRE_11g479750v5, CHLRE_12g508000v5, CHLRE_12g517900v5, CHLRE_12g551950v5, CHLRE_14g625750v5, CHLRE_16g674300v5, CHLRE_16g681900v5,
CHLRE_17g702200v5, CHLRE_17g727100v5, CHLRE_17g729800v5

Protein translocation > mitochondrion (17):
CHLRE_01g033400v5 CHLRE_09g405550v5 CHLRE_10g452650v5 CHLRE_06g308900v5 CHLRE_10g424450v5 CHLRE_12g534600v5 CHLRE_01g021050v5 CHLRE_09g412300v5 CHLRE_09g396363v5 CHLRE_12g514900v5 CHLRE_16g650800v5 CHLRE_16g660800v5 CHLRE_03g177900v5 CHLRE_10g434250v5 CHLRE_06g276001v5 CHLRE_10g437500v5 CHLRE_12g505950v5

Protein translocation > endoplasmic reticulum (17):
CHLRE_01g031200v5, CHLRE_02g084050v5, CHLRE_02g092550v5, CHLRE_02g095070v5, CHLRE_03g171350v5, CHLRE_03g182500v5, CHLRE_03g204800v5, CHLRE_06g267100v5, CHLRE_06g282950v5, CHLRE_07g318450v5, CHLRE_09g387504v5, CHLRE_12g546250v5, CHLRE_13g569200v5, CHLRE_16g657850v5, CHLRE_16g680230v5, CHLRE_16g683950v5, CHLRE_17g718350v5

Protein translocation > peroxisome (14):
CHLRE_02g119000v5, CHLRE_05g240150v5, CHLRE_06g263602v5, CHLRE_06g283150v5, CHLRE_07g337050v5, CHLRE_10g446250v5, CHLRE_10g454025v5, CHLRE_11g467758v5, CHLRE_13g574700v5, CHLRE_14g616750v5, CHLRE_14g618450v5, CHLRE_16g679200v5, CHLRE_17g698800v5, CHLRE_17g730200v5

Protein translocation > nucleus (31):
CHLRE_16g677700v5, CHLRE_09g394450v5, CHLRE_16g685901v5, CHLRE_02g141506v5, CHLRE_12g490850v5, CHLRE_06g254700v5, CHLRE_02g078885v5, CHLRE_12g496200v5, CHLRE_19g751347v5, CHLRE_09g404350v5, CHLRE_02g097250v5, CHLRE_13g562450v5, CHLRE_15g641000v5, CHLRE_14g633750v5, CHLRE_12g520550v5, CHLRE_06g278097v5, CHLRE_08g377450v5, CHLRE_12g553050v5, CHLRE_03g146487v5, CHLRE_07g316000v5, CHLRE_04g215850v5, CHLRE_09g394350v5, CHLRE_16g685217v5, CHLRE_10g466300v5, CHLRE_12g542950v5,
CHLRE_07g313500v5, CHLRE_01g034000v5, CHLRE_17g717800v5, CHLRE_11g479250v5, CHLRE_04g224650v5, CHLRE_03g191050v5
